Peptidoglycan biosynthesis in Tannerella forsythia 92A2

Class: Cell wall biogenesis. Proteins placed by automatic annotation (unreviewed entries).

Member: D-alanine--D-alanine ligase (EC 6.3.2.4). Genes: ddl (BFO_3290, G8UIT6)
  2 D-alanine + ATP = D-alanyl-D-alanine + ADP + phosphate + H(+) [RHEA:11224]
Member: glutamate racemase (EC 5.1.1.3). Genes: murI (BFO_1448, G8UL10)
  L-glutamate = D-glutamate [RHEA:12813]
Member: UDP-N-acetylmuramoyl-L-alanine--D-glutamate ligase (EC 6.3.2.9). Genes: murD (BFO_0403, G8UKF8)
  UDP-N-acetyl-alpha-D-muramoyl-L-alanine + D-glutamate + ATP = UDP-N-acetyl-alpha-D-muramoyl-L-alanyl-D-glutamate + ADP + phosphate + H(+) [RHEA:16429]
Member: UDP-N-acetylmuramate--L-alanine ligase (EC 6.3.2.8). Genes: murC (BFO_0400, G8UKF6)
  UDP-N-acetyl-alpha-D-muramate + L-alanine + ATP = UDP-N-acetyl-alpha-D-muramoyl-L-alanine + ADP + phosphate + H(+) [RHEA:23372]
Member: UDP-N-acetylmuramoyl-L-alanyl-D-glutamate--2,6-diaminopimelate ligase (EC 6.3.2.13). Genes: murE (BFO_0405, G8UKG0)
  UDP-N-acetyl-alpha-D-muramoyl-L-alanyl-D-glutamate + meso-2,6-diaminopimelate + ATP = UDP-N-acetyl-alpha-D-muramoyl-L-alanyl-gamma-D-glutamyl-meso-2,6-diaminopimelate + ADP + phosphate + H(+) [RHEA:23676]
Member: peptidoglycan glycosyltransferase (EC 2.4.99.28). Genes: mtgA (BFO_2724, G8UMC8)
  [GlcNAc-(1->4)-Mur2Ac(oyl-L-Ala-gamma-D-Glu-L-Lys-D-Ala-D-Ala)](n)-di-trans,octa-cis-undecaprenyl diphosphate + beta-D-GlcNAc-(1->4)-Mur2Ac(oyl-L-Ala-gamma-D-Glu-L-Lys-D-Ala-D-Ala)-di-trans,octa-cis-undecaprenyl diphosphate = [GlcNAc-(1->4)-Mur2Ac(oyl-L-Ala-gamma-D-Glu-L-Lys-D-Ala-D-Ala)](n+1)-di-trans,octa-cis-undecaprenyl diphosphate + di-trans,octa-cis-undecaprenyl diphosphate + H(+) [RHEA:23708]
Member: UDP-N-acetylmuramoyl-tripeptide--D-alanyl-D-alanine ligase (EC 6.3.2.10). Genes: murF (BFO_1349, G8UK94)
  D-alanyl-D-alanine + UDP-N-acetyl-alpha-D-muramoyl-L-alanyl-gamma-D-glutamyl-meso-2,6-diaminopimelate + ATP = UDP-N-acetyl-alpha-D-muramoyl-L-alanyl-gamma-D-glutamyl-meso-2,6-diaminopimeloyl-D-alanyl-D-alanine + ADP + phosphate + H(+) [RHEA:28374]
Member: phospho-N-acetylmuramoyl-pentapeptide-transferase (EC 2.7.8.13). Genes: mraY (BFO_0404, G8UKF9)
  UDP-N-acetyl-alpha-D-muramoyl-L-alanyl-gamma-D-glutamyl-meso-2,6-diaminopimeloyl-D-alanyl-D-alanine + di-trans,octa-cis-undecaprenyl phosphate = di-trans,octa-cis-undecaprenyl diphospho-N-acetyl-alpha-D-muramoyl-L-alanyl-D-glutamyl-meso-2,6-diaminopimeloyl-D-alanyl-D-alanine + UMP [RHEA:28386]
Other members. Genes: BFO_0523 (G8ULE3)
